# Vancomycin resistance - Chryseobacterium lactis
KEGG pathway clac01502
Organism: Chryseobacterium lactis (Prokaryotes > Bacteria > Bacteroidota > Chryseobacterium)
Projected from a reference pathway through KEGG orthologs, so not all of it need apply to this organism.
Class: Human Diseases > Drug resistance: antimicrobial

Vancomycin (VCM) is a glycopeptide antibiotic agent that inhibits the synthesis of peptidolgycan in the production of bacterial cell walls. It is active in most Gram-positive bacteria and acts by binding to the D-Ala-D-Ala C-terminus of pentapeptide, thus blocking the addition of subunits to the peptidoglycan backbone. The resistance to VCM was first described among enterococci in the late 1980s in Europe. Subsequently, vancomycin-resistant enteococci (VRE) have been observed in many countries. The genes encoding resistance are carried on plasmids that can tranfer themselves from cell to cell and on tranponsons that can jump from plamids to the chromosome. Up to now, at least six resistance operon types are characterized, namely VanA, VanB, VanC, VanD, VanE and VanG. The VanA and VanB operons are detected on plasmids or in the chromosome, whereas the rest are found in the chromosome. In addition, Streptomyces, which is non-pathogenic, non-glycopeptide-producing actinomycete, also shows high-level resistance to VCM. In Streptomyces, novel genes (vanK and vanJ) are characterized with no counterparts found in the resistance clusters of pathogenic bacteria. The expression of vancomycin resistance pathway is induced by the VanS-VanR two component system, and D-Ala-D-Lac or D-Ala-D-Ser dipsipeptides are formed in place of D-Ala-D-Ala dipeptide. Thus, VCM cannot bind to pentadepsipeptide[D-Lac] or pentadepsipeptide[D-Ser]. The D-Ala-D-Lac variation shows high levels of resistance to VCM, especially in VanA type, wheras the D-Ala-D-Ser variation shows low levels of resistance. The modified pepidoglycan can interact with cross-linking enzymes (PBPs), thus cell wall is successfully formed.

Genes:
- EG342_09245: D-alanine--D-alanine ligase [K01921; EC 6.3.2.4]
- EG342_05420: bifunctional UDP-N-acetylmuramoyl-tripeptide:D-alanyl-D-alanine ligase/alanine racemase [K01798; EC 5.1.1.1, 6.3.2.10]
- murF (EG342_23515): UDP-N-acetylmuramoyl-tripeptide--D-alanyl-D-alanine ligase [K01929; EC 6.3.2.10]
- EG342_04930: phospho-N-acetylmuramoyl-pentapeptide-transferase [K01000; EC 2.7.8.13]
- murG (EG342_04945): undecaprenyldiphospho-muramoylpentapeptide beta-N-acetylglucosaminyltransferase [K02563; EC 2.4.1.227]
